Cytoskeleton organisation > microfilament network > myosin microfilament-based motor protein activities > myosin adaptor protein (MadB)
Oryza sativa Japonica Group, MapMan bin assignment (MapMan store resource 541)

Identifier: 20.2.4.5
Parent bin: Cytoskeleton organisation > microfilament network > myosin microfilament-based motor protein activities

Genes assigned to this bin (4):
LOC4345203, LOC4346468, LOC4347818, LOC_Os09g03890
